# Protein biosynthesis > ribosome biogenesis > large ribosomal subunit (LSU) > LSU proteome > component RPL27

Organism: Malus domestica
Source: MapMan bin assignment (PLAZA 5.0)

Genes assigned to this bin (3):
- MD09G1137700
- MD10G1318800
- MD17G1128200

Identifier: 17.1.2.1.27
Parent bin: Protein biosynthesis > ribosome biogenesis > large ribosomal subunit (LSU) > LSU proteome
